# Protein homeostasis > ubiquitin-proteasome system > ubiquitin-fold protein conjugation > Cullin-based ubiquitylation complexes > CUL4-DDB1 E3 ubiquitin ligase complexes > substrate adaptor activities

Organism: Triticum turgidum
Source: MapMan bin assignment (PLAZA 5.0)

Protein homeostasis > ubiquitin-proteasome system > ubiquitin-fold protein conjugation > Cullin-based ubiquitylation complexes > CUL4-DDB1 E3 ubiquitin ligase complexes > substrate adaptor activities > substrate adaptor (OZS3) (2):
TRITD1Av1G089920, TRITD1Bv1G093370

Protein homeostasis > ubiquitin-proteasome system > ubiquitin-fold protein conjugation > Cullin-based ubiquitylation complexes > CUL4-DDB1 E3 ubiquitin ligase complexes > substrate adaptor activities > substrate adaptor (ABD1) (7):
TRITD1Av1G133290, TRITD1Bv1G127670, TRITD4Av1G050060, TRITD4Bv1G125030, TRITD7Av1G274160, TRITD7Av1G274180, TRITD7Bv1G226540

Protein homeostasis > ubiquitin-proteasome system > ubiquitin-fold protein conjugation > Cullin-based ubiquitylation complexes > CUL4-DDB1 E3 ubiquitin ligase complexes > substrate adaptor activities > substrate adaptor (ASG2) (2):
TRITD4Av1G001220, TRITD4Bv1G175340

Protein homeostasis > ubiquitin-proteasome system > ubiquitin-fold protein conjugation > Cullin-based ubiquitylation complexes > CUL4-DDB1 E3 ubiquitin ligase complexes > substrate adaptor activities > COP1-SPA substrate adaptor subcomplex (6):
TRITD1Av1G207260, TRITD1Bv1G216840, TRITD3Av1G185990, TRITD3Bv1G168720, TRITD6Av1G196880, TRITD6Bv1G190610

Identifier: 19.2.2.8.3.4
Parent bin: Protein homeostasis > ubiquitin-proteasome system > ubiquitin-fold protein conjugation > Cullin-based ubiquitylation complexes > CUL4-DDB1 E3 ubiquitin ligase complexes
Child terms with annotated genes: Protein homeostasis > ubiquitin-proteasome system > ubiquitin-fold protein conjugation > Cullin-based ubiquitylation complexes > CUL4-DDB1 E3 ubiquitin ligase complexes > substrate adaptor activities > substrate adaptor (OZS3) (2); Protein homeostasis > ubiquitin-proteasome system > ubiquitin-fold protein conjugation > Cullin-based ubiquitylation complexes > CUL4-DDB1 E3 ubiquitin ligase complexes > substrate adaptor activities > substrate adaptor (ABD1) (7); Protein homeostasis > ubiquitin-proteasome system > ubiquitin-fold protein conjugation > Cullin-based ubiquitylation complexes > CUL4-DDB1 E3 ubiquitin ligase complexes > substrate adaptor activities > substrate adaptor (ASG2) (2); Protein homeostasis > ubiquitin-proteasome system > ubiquitin-fold protein conjugation > Cullin-based ubiquitylation complexes > CUL4-DDB1 E3 ubiquitin ligase complexes > substrate adaptor activities > COP1-SPA substrate adaptor subcomplex (6)
